# Dioxin degradation - Mycobacteroides chelonae
KEGG pathway mche00621
Organism: Mycobacteroides chelonae (Prokaryotes > Bacteria > Actinomycetota > Mycobacteroides)
Projected from a reference pathway through KEGG orthologs, so not all of it need apply to this organism.
Only part of this genome's gene assignments is listed here.
Class: Metabolism > Xenobiotics biodegradation and metabolism

[Reactions]
  2-Hydroxy-2,4-pentadienoate => 4-Hydroxy-2-oxopentanoate. 2-Hydroxy-2,4-pentadienoate + H2O <=> 4-Hydroxy-2-oxopentanoate (R02601, EC 4.2.1.80). Catalysed by 2-keto-4-pentenoate hydratase: BB28_02990.
  4-Hydroxy-2-oxopentanoate => Pyruvate + Acetaldehyde. Acetaldehyde + Pyruvate <=> 4-Hydroxy-2-oxopentanoate (R00750, EC 4.1.3.39). Catalysed by 4-hydroxy 2-oxovalerate aldolase: BB28_03000.
  Acetaldehyde => Acetyl-CoA. Acetaldehyde + CoA + NAD+ <=> Acetyl-CoA + NADH + H+ (R00228, EC 1.2.1.10). Catalysed by acetaldehyde dehydrogenase: BB28_02995.
